7,8-dihydroneopterin triphosphate biosynthesis in Affinirhizobium straminoryzae

Class: Cofactor biosynthesis. Proteins placed by automatic annotation (unreviewed entries).

Sub-pathway: 7,8-dihydroneopterin triphosphate from GTP
Step 1 of 1: GTP cyclohydrolase I (EC 3.5.4.16). Genes: folE (FNA46_03490, A0A549TGP2)
  GTP + H2O = 7,8-dihydroneopterin 3'-triphosphate + formate + H(+) [RHEA:17473]
